Metabolic network seed_Seed176299_10 of Agrobacterium fabrum (strain C58 / ATCC 33970) (Agrobacterium tumefaciens (strain C58)): one group of reactions.

- 4-methyl-trans-hex-2-enoyl-ACP:NADP+ oxidoreductase (A-specific) (rxn05362): NADPH + 4-methyl-trans-hex-2-enoyl-ACP => NADP(+) + 4-methyl-hexanoyl-ACP [cytoplasm]. Genes: peg.5063 or (peg.4858 and peg.4864)
- 6-methyl-trans-oct-2-enoyl-ACP:NADP+ oxidoreductase (A-specific) (rxn05366): NADPH + 6-methyl-trans-oct-2-enoyl-ACP => NADP(+) + 6-methyl-octanoyl-ACP [cytoplasm]. Genes: peg.5063 or (peg.4858 and peg.4864)
- 8-methyl-trans-dec-2-enoyl-ACP:NADP+ oxidoreductase (A-specific) (rxn05370): NADPH + 8-methyl-trans-dec-2-enoyl-ACP => NADP(+) + 8-methyl-decanoyl-ACP [cytoplasm]. Genes: peg.5063 or (peg.4858 and peg.4864)
- 10-methyl-trans-dodec-2-enoyl-ACP:NADP+ oxidoreductase (A-specific) (rxn05374): NADPH + 10-methyl-trans-dodec-2-enoyl-ACP => NADP(+) + 10-methyl-dodecanoyl-ACP [cytoplasm]. Genes: peg.5063 or (peg.4858 and peg.4864)
- 12-methyl-trans-tetra-dec-2-enoyl-ACP:NADP+ oxidoreductase (A-specific) (rxn05378): NADPH + 12-methyl-trans-tetra-dec-2-enoyl-ACP => NADP(+) + 12-methyl-tetra-decanoyl-ACP [cytoplasm]. Genes: peg.5063 or (peg.4858 and peg.4864)
- 14-methyl-trans-hexa-dec-2-enoyl-ACP:NADP+ oxidoreductase (A-specific) (rxn05382): NADPH + 14-methyl-trans-hexa-dec-2-enoyl-ACP => NADP(+) + 14-methyl-hexa-decanoyl-ACP [cytoplasm]. Genes: peg.5063 or (peg.4858 and peg.4864)
- 5-methyl-trans-hex-2-enoyl-ACP:NADP+ oxidoreductase (A-specific) (rxn05387): NADPH + 5-methyl-trans-hex-2-enoyl-ACP => NADP(+) + 5-methyl-hexanoyl-ACP [cytoplasm]. Genes: peg.5063 or (peg.4858 and peg.4864)
- 7-methyl-trans-oct-2-enoyl-ACP:NADP+ oxidoreductase (A-specific) (rxn05391): NADPH + 7-methyl-trans-oct-2-enoyl-ACP => NADP(+) + 7-methyl-octanoyl-ACP [cytoplasm]. Genes: peg.5063 or (peg.4858 and peg.4864)
- 9-methyl-trans-dec-2-enoyl-ACP:NADP+ oxidoreductase (A-specific) (rxn05395): NADPH + 9-methyl-trans-dec-2-enoyl-ACP => NADP(+) + 9-methyl-decanoyl-ACP [cytoplasm]. Genes: peg.5063 or (peg.4858 and peg.4864)
- 11-methyl-trans-dodec-2-enoyl-ACP:NADP+ oxidoreductase (A-specific) (rxn05399): NADPH + 11-methyl-trans-dodec-2-enoyl-ACP => NADP(+) + 11-methyl-dodecanoyl-ACP [cytoplasm]. Genes: peg.5063 or (peg.4858 and peg.4864)
- 13-methyl-trans-tetra-dec-2-enoyl-ACP:NADP+ oxidoreductase (A-specific) (rxn05403): NADPH + 13-methyl-trans-tetra-dec-2-enoyl-ACP => NADP(+) + 13-methyl-tetra-decanoyl-ACP [cytoplasm]. Genes: peg.5063 or (peg.4858 and peg.4864)
- 15-methyl-trans-hexa-dec-2-enoyl-ACP:NADP+ oxidoreductase (A-specific) (rxn05407): NADPH + 15-methyl-trans-hexa-dec-2-enoyl-ACP => NADP(+) + 15-methyl-hexa-decanoyl-ACP [cytoplasm]. Genes: peg.5063 or (peg.4858 and peg.4864)
- 4-methyl-trans-pent-2-enoyl-ACP:NADP+ oxidoreductase (A-specific) (rxn05412): NADPH + 4-methyl-trans-pent-2-enoyl-ACP => NADP(+) + 4-methyl-pentanoyl-ACP [cytoplasm]. Genes: peg.5063 or (peg.4858 and peg.4864)
- 6-methyl-trans-hept-2-enoyl-ACP:NADP+ oxidoreductase (A-specific) (rxn05416): NADPH + 6-methyl-trans-hept-2-enoyl-ACP => NADP(+) + 6-methyl-heptanoyl-ACP [cytoplasm]. Genes: peg.5063 or (peg.4858 and peg.4864)
- 8-methyl-trans-non-2-enoyl-ACP:NADP+ oxidoreductase (A-specific) (rxn05420): NADPH + 8-methyl-trans-non-2-enoyl-ACP => NADP(+) + 8-methyl-nonanoyl-ACP [cytoplasm]. Genes: peg.5063 or (peg.4858 and peg.4864)
- 10-methyl-trans-undec-2-enoyl-ACP:NADP+ oxidoreductase (A-specific) (rxn05424): NADPH + 10-methyl-trans-undec-2-enoyl-ACP => NADP(+) + 10-methyl-undecanoyl-ACP [cytoplasm]. Genes: peg.5063 or (peg.4858 and peg.4864)
- 12-methyl-trans-tridec-2-enoyl-ACP:NADP+ oxidoreductase (A-specific) (rxn05428): NADPH + 12-methyl-trans-tridec-2-enoyl-ACP => NADP(+) + 12-methyl-tridecanoyl-ACP [cytoplasm]. Genes: peg.5063 or (peg.4858 and peg.4864)
- 14-methyl-trans-pentadec-2-enoyl-ACP:NADP+ oxidoreductase (A-specific) (rxn05432): NADPH + 14-methyl-trans-pentadec-2-enoyl-ACP => NADP(+) + 14-methyl-pentadecanoyl-ACP [cytoplasm]. Genes: peg.5063 or (peg.4858 and peg.4864)
- 4-methyl-trans-hex-2-enoyl-ACP:NAD+ oxidoreductase (A-specific) (rxn05433): NADH + 4-methyl-trans-hex-2-enoyl-ACP => NAD(+) + 4-methyl-hexanoyl-ACP [cytoplasm]. Genes: peg.140 or peg.755
- 6-methyl-trans-oct-2-enoyl-ACP:NAD+ oxidoreductase (A-specific) (rxn05434): NADH + 6-methyl-trans-oct-2-enoyl-ACP => NAD(+) + 6-methyl-octanoyl-ACP [cytoplasm]. Genes: peg.140 or peg.755
- 8-methyl-trans-dec-2-enoyl-ACP:NAD+ oxidoreductase (A-specific) (rxn05435): NADH + 8-methyl-trans-dec-2-enoyl-ACP => NAD(+) + 8-methyl-decanoyl-ACP [cytoplasm]. Genes: peg.140 or peg.755
- 10-methyl-trans-dodec-2-enoyl-ACP:NAD+ oxidoreductase (A-specific) (rxn05436): NADH + 10-methyl-trans-dodec-2-enoyl-ACP => NAD(+) + 10-methyl-dodecanoyl-ACP [cytoplasm]. Genes: peg.140 or peg.755
- 12-methyl-trans-tetra-dec-2-enoyl-ACP:NAD+ oxidoreductase (A-specific) (rxn05437): NADH + 12-methyl-trans-tetra-dec-2-enoyl-ACP => NAD(+) + 12-methyl-tetra-decanoyl-ACP [cytoplasm]. Genes: peg.140 or peg.755
- 14-methyl-trans-hexa-dec-2-enoyl-ACP:NAD+ oxidoreductase (A-specific) (rxn05438): NADH + 14-methyl-trans-hexa-dec-2-enoyl-ACP => NAD(+) + 14-methyl-hexa-decanoyl-ACP [cytoplasm]. Genes: peg.140 or peg.755
- 5-methyl-trans-hex-2-enoyl-ACP:NAD+ oxidoreductase (A-specific) (rxn05439): NADH + 5-methyl-trans-hex-2-enoyl-ACP => NAD(+) + 5-methyl-hexanoyl-ACP [cytoplasm]. Genes: peg.140 or peg.755
- 7-methyl-trans-oct-2-enoyl-ACP:NAD+ oxidoreductase (A-specific) (rxn05440): NADH + 7-methyl-trans-oct-2-enoyl-ACP => NAD(+) + 7-methyl-octanoyl-ACP [cytoplasm]. Genes: peg.140 or peg.755
- 9-methyl-trans-dec-2-enoyl-ACP:NAD+ oxidoreductase (A-specific) (rxn05441): NADH + 9-methyl-trans-dec-2-enoyl-ACP => NAD(+) + 9-methyl-decanoyl-ACP [cytoplasm]. Genes: peg.140 or peg.755
- 11-methyl-trans-dodec-2-enoyl-ACP:NAD+ oxidoreductase (A-specific) (rxn05442): NADH + 11-methyl-trans-dodec-2-enoyl-ACP => NAD(+) + 11-methyl-dodecanoyl-ACP [cytoplasm]. Genes: peg.140 or peg.755
- 13-methyl-trans-tetra-dec-2-enoyl-ACP:NAD+ oxidoreductase (A-specific) (rxn05443): NADH + 13-methyl-trans-tetra-dec-2-enoyl-ACP => NAD(+) + 13-methyl-tetra-decanoyl-ACP [cytoplasm]. Genes: peg.140 or peg.755
- 15-methyl-trans-hexa-dec-2-enoyl-ACP:NAD+ oxidoreductase (A-specific) (rxn05444): NADH + 15-methyl-trans-hexa-dec-2-enoyl-ACP => NAD(+) + 15-methyl-hexa-decanoyl-ACP [cytoplasm]. Genes: peg.140 or peg.755
- 4-methyl-trans-pent-2-enoyl-ACP:NAD+ oxidoreductase (A-specific) (rxn05445): NADH + 4-methyl-trans-pent-2-enoyl-ACP => NAD(+) + 4-methyl-pentanoyl-ACP [cytoplasm]. Genes: peg.140 or peg.755
- 6-methyl-trans-hept-2-enoyl-ACP:NAD+ oxidoreductase (A-specific) (rxn05446): NADH + 6-methyl-trans-hept-2-enoyl-ACP => NAD(+) + 6-methyl-heptanoyl-ACP [cytoplasm]. Genes: peg.140 or peg.755
- 8-methyl-trans-non-2-enoyl-ACP:NAD+ oxidoreductase (A-specific) (rxn05447): NADH + 8-methyl-trans-non-2-enoyl-ACP => NAD(+) + 8-methyl-nonanoyl-ACP [cytoplasm]. Genes: peg.140 or peg.755
- 10-methyl-trans-undec-2-enoyl-ACP:NAD+ oxidoreductase (A-specific) (rxn05448): NADH + 10-methyl-trans-undec-2-enoyl-ACP => NAD(+) + 10-methyl-undecanoyl-ACP [cytoplasm]. Genes: peg.140 or peg.755
- 12-methyl-trans-tridec-2-enoyl-ACP:NAD+ oxidoreductase (A-specific) (rxn05449): NADH + 12-methyl-trans-tridec-2-enoyl-ACP => NAD(+) + 12-methyl-tridecanoyl-ACP [cytoplasm]. Genes: peg.140 or peg.755
- 14-methyl-trans-pentadec-2-enoyl-ACP:NAD+ oxidoreductase (A-specific) (rxn05450): NADH + 14-methyl-trans-pentadec-2-enoyl-ACP => NAD(+) + 14-methyl-pentadecanoyl-ACP [cytoplasm]. Genes: peg.140 or peg.755
- Octodecanoyl-ACP:NADP+ oxidoreductase (A-specific) (rxn05463): NADPH + trans-Octodec-2-enoyl-ACP => NADP(+) + Octodecanoyl-ACP [cytoplasm]. Genes: peg.5063 or (peg.4858 and peg.4864)
- trans-Octodec-2-enoyl-ACP:NAD+ oxidoreductase (A-specific) (rxn05464): NADH + trans-Octodec-2-enoyl-ACP => NAD(+) + Octodecanoyl-ACP [cytoplasm]. Genes: peg.140 or peg.755
- Prephenate:NAD+ oxidoreductase(decarboxylating) (rxn01268): NAD(+) + prephenate => NADH + CO2 + 3-(4-hydroxyphenyl)pyruvate [cytoplasm]. Genes: peg.3458
- Prephenate:NADP+ oxidoreductase(decarboxylating) (rxn01269): NADP(+) + prephenate => NADPH + CO2 + 3-(4-hydroxyphenyl)pyruvate [cytoplasm]. Genes: peg.3458
- Butyryl-[acyl-carrier protein]:malonyl-CoA C-acyltransferase(decarboxylating, oxoacyl- and enoyl-reducing) (rxn05322): NADH + trans-but-2-enoyl-[acp] => NAD(+) + Butyryl-ACP [cytoplasm]. Genes: peg.140 or peg.755
- Butyryl-[acyl-carrier protein]:malonyl-CoA C-acyltransferase(decarboxylating, oxoacyl- and enoyl-reducing and thioester-hydrolysing) (rxn05353): NADPH + trans-but-2-enoyl-[acp] => NADP(+) + Butyryl-ACP [cytoplasm]. Genes: peg.5063 or (peg.4858 and peg.4864)
- Dodecanoyl-[acyl-carrier protein]:malonyl-CoA C-acyltransferase(decarboxylating, oxoacyl- and enoyl-reducing) (rxn05324): NADH + trans-Dodec-2-enoyl-[acp] => NAD(+) + Dodecanoyl-ACP [cytoplasm]. Genes: peg.140 or peg.755
- Dodecanoyl-[acyl-carrier protein]: malonyl-CoA C-acyltransferase(decarboxylating, oxoacyl- and enoyl-reducing and thioester-hydrolysing) (rxn05355): NADPH + trans-Dodec-2-enoyl-[acp] => NADP(+) + Dodecanoyl-ACP [cytoplasm]. Genes: peg.5063 or (peg.4858 and peg.4864)
- Hexanoyl-[acyl-carrier protein]:malonyl-CoA C-acyltransferase(decarboxylating, oxoacyl- and enoyl-reducing) (rxn05326): NADH + (2E)-Hexenoyl-[acp] => NAD(+) + Hexanoyl-ACP [cytoplasm]. Genes: peg.140 or peg.755
- Hexanoyl-[acyl-carrier protein]:oxoacyl- and enoyl-reducing and thioester-hydrolysing) (rxn05357): NADPH + (2E)-Hexenoyl-[acp] => NADP(+) + Hexanoyl-ACP [cytoplasm]. Genes: peg.5063 or (peg.4858 and peg.4864)
- Octanoyl-[acyl-carrier protein]:malonyl-CoA C-acyltransferase(decarboxylating, oxoacyl- and enoyl-reducing) (rxn05325): NADH + (2E)-Octenoyl-[acp] => NAD(+) + Octanoyl-ACP [cytoplasm]. Genes: peg.140 or peg.755
- Octanoyl-[acyl-carrier protein]:malonyl-CoA C-acyltransferase(decarboxylating, oxoacyl- and enoyl-reducing and thioester-hydrolysing) (rxn05352): NADPH + (2E)-Octenoyl-[acp] => NADP(+) + Octanoyl-ACP [cytoplasm]. Genes: peg.5063 or (peg.4858 and peg.4864)
- Decanoyl-[acyl-carrier protein]:malonyl-CoA C-acyltransferase(decarboxylating, oxoacyl- and enoyl-reducing) (rxn05327): NADH + trans-Dec-2-enoyl-[acp] => NAD(+) + Decanoyl-ACP [cytoplasm]. Genes: peg.140 or peg.755
- Decanoyl-[acyl-carrier protein]:malonyl-CoA C-acyltransferase(decarboxylating, oxoacyl- and enoyl-reducing and thioester-hydrolysing) (rxn05356): NADPH + trans-Dec-2-enoyl-[acp] => NADP(+) + Decanoyl-ACP [cytoplasm]. Genes: peg.5063 or (peg.4858 and peg.4864)
- Tetradecanoyl-[acyl-carrier protein]:malonyl-CoA C-acyltransferase(decarboxylating, oxoacyl- and enoyl-reducing) (rxn05323): NADH + (2E)-Tetradecenoyl-[acp] => NAD(+) + myristoyl-[acyl-carrier protein] [cytoplasm]. Genes: peg.140 or peg.755
- Tetradecanoyl-[acyl-carrier protein]:malonyl-CoA C-acyltransferase(decarboxylating, oxoacyl- and enoyl-reducing and thioester-hydrolysing) (rxn05351): NADPH + (2E)-Tetradecenoyl-[acp] => NADP(+) + myristoyl-[acyl-carrier protein] [cytoplasm]. Genes: peg.5063 or (peg.4858 and peg.4864)
- Hexadecanoyl-[acyl-carrier protein]:malonyl-CoA C-acyltransferase(decarboxylating, oxoacyl- and enoyl-reducing) (rxn05328): NADH + trans-Hexadec-2-enoyl-[acp] => NAD(+) + palmitoyl-[acyl-carrier protein] [cytoplasm]. Genes: peg.140 or peg.755
- Hexadecanoyl-[acyl-carrier protein:malonyl-CoA C-acyltransferase(decarboxylating, oxoacyl- and enoyl-reducing and thioester-hydrolysing) (rxn05354): NADPH + trans-Hexadec-2-enoyl-[acp] => NADP(+) + palmitoyl-[acyl-carrier protein] [cytoplasm]. Genes: peg.5063 or (peg.4858 and peg.4864)
- UDP-N-acetylmuramate:NADP+ oxidoreductase (rxn02285): NADPH + H(+) + UDP-N-acetyl-3-O-(1-carboxyvinyl)-alpha-D-glucosamine => UDP-N-acetyl-alpha-D-muramate + NADP(+) [cytoplasm]. Genes: peg.2106
- R05812 (rxn04050): NADP(+) + Co-precorrin-6B <=> NADPH + Cobalt-precorrin 6 + H(+) [cytoplasm]. Genes: peg.2809
- (S)-2-methylbutanoyl-CoA:oxygen 2,3-oxidoreductase (rxn02268): 2 (2S)-2-methylbutanoyl-CoA + O2 => 2 (2E)-2-methylbut-2-enoyl-CoA + 2 H2O [cytoplasm]. Genes: peg.3313 or peg.5273
- 2-Methylpropanoyl-CoA:oxygen 2,3-oxidoreductase (rxn01923): 2 2-methylpropanoyl-CoA + O2 => 2 2-methylpropenoyl-CoA + 2 H2O [cytoplasm]. Genes: peg.3313 or peg.5273
- coproporphyrinogen-III:S-adenosyl-L-methionine oxidoreductase(decarboxylating) (rxn04704): 2 5'-deoxyadenosine + 2 CO2 + protoporphyrinogen IX + 2 L-methionine <=> 2 S-adenosyl-L-methionine + coproporphyrinogen III [cytoplasm]. Genes: peg.1619
- 3-methylbutanoyl-CoA:(acceptor) 2,3-oxidoreductase (rxn02866): 3-methylbut-2-enoyl-CoA + FADH2 + 2 H(+) <=> 3-methylbutanoyl-CoA + FAD [cytoplasm]. Genes: peg.3316
- Succinate:(acceptor) oxidoreductase (rxn00288): FADH2 + 2 H(+) + fumarate <=> FAD + succinate [cytoplasm]. Genes: peg.2646 and peg.2647 and peg.2648 and peg.2649
- S-Adenosyl-L-methionine:uroporphyrin-III C-methyltransferase (rxn02774): NADH + H(+) + sirohydrochlorin <=> NAD(+) + Precorrin 2 [cytoplasm]. Genes: peg.2804 or peg.1476 or peg.3723
- precorrin-6Y:NADP+ oxidoreductase (rxn03492): Precorrin 6A + NADPH + 3 H(+) <=> NADP(+) + precorrin-6B [cytoplasm]. Genes: peg.2809
- Butanoyl-CoA:(acceptor) 2,3-oxidoreductase (rxn00868): NADH + (2E)-butenoyl-CoA + H(+) => butanoyl-CoA + NAD(+) [cytoplasm]. Genes: peg.3313 or peg.5273
- (S)-dihydroorotate:quinone oxidoreductase (rxn08335): ubiquinone-8 + (S)-dihydroorotate => ubiquinol-8 + orotate [cytoplasm]. Genes: peg.485
- fumarate reductase complex (i.e. FRD, involved in anaerobic respiration, repressed in aerobic respiration) (rxn09272): ubiquinol-8 + fumarate <=> ubiquinone-8 + succinate [cytoplasm]. Genes: peg.2646 and peg.2647 and peg.2648 and peg.2649
- Butanoyl-CoA:oxygen 2-oxidoreductase (rxn00872): butanoyl-CoA + FAD <=> FADH2 + (2E)-butenoyl-CoA + 2 H(+) [cytoplasm]. Genes: peg.3316
- dihydroorotic acid (menaquinone-8) (rxn08336): (S)-dihydroorotate + menaquinone-8 => menaquinol-8 + orotate [cytoplasm]. Genes: peg.485
- fumarate reductase (rxn08527): menaquinol-8 + fumarate <=> menaquinone-8 + succinate [cytoplasm]. Genes: peg.2646 and peg.2647 and peg.2648 and peg.2649
- Coproporphyrinogen:oxygen oxidoreductase(decarboxylating) (rxn02303): 2 CO2 + protoporphyrinogen IX + 2 H2O <=> 2 H(+) + O2 + coproporphyrinogen III [cytoplasm]. Genes: peg.2258
- (S)-dihydroorotate:fumarate oxidoreductase (rxn01360): (S)-dihydroorotate + O2 => orotate + H2O2 [cytoplasm]. Genes: peg.485
- fumarate reductase (rxn08528): 2-demethylmenaquinone-8 + succinate <=> 2-demethylmenaquinol-8 + fumarate [cytoplasm]. Genes: peg.2646 and peg.2647 and peg.2648 and peg.2649

Group: Oxidoreductases: acting on the CH-CH group of donors (EC 1.3)
